# Novobiocin biosynthesis - Stutzerimonas stutzeri CCUG 29243
KEGG pathway psc00401
Organism: Stutzerimonas stutzeri CCUG 29243 (Prokaryotes > Bacteria > other Gammaproteobacteria > Stutzerimonas)
Derived from the reference map by orthology, which does not show that the pathway is active here.
Class: Metabolism > Biosynthesis of other secondary metabolites

## Reactions
L-Tyrosine <=> 3-(4-Hydroxyphenyl)pyruvate. L-Tyrosine + 2-Oxoglutarate <=> 3-(4-Hydroxyphenyl)pyruvate + L-Glutamate (R00734, EC 2.6.1.1, 2.6.1.57, 2.6.1.9). Catalysed by aspartate aminotransferase: A458_03630; histidinol-phosphate aminotransferase: A458_12400, A458_16525; aromatic-amino-acid transaminase: A458_15740.
Prephenate => 3-(4-Hydroxyphenyl)pyruvate. Prephenate + NAD+ <=> 3-(4-Hydroxyphenyl)pyruvate + CO2 + NADH + H+ (R01728, EC 1.3.1.12). Catalysed by cyclohexadieny/prephenate dehydrogenase / 3-phosphoshikimate 1-carboxyvinyltransferase: A458_12395.
